# DNA damage response > nonhomologous end-joining (NHEJ) repair > LIG4-XRCC4 ligase complex > DNA ligase component LIG4

Organism: Cenchrus purpureus
Source: MapMan bin assignment (PLAZA 5.0)

Genes assigned to this bin (2):
- GWHGAORA021530
- GWHGAORA062999

Identifier: 14.4.3.1
Parent bin: DNA damage response > nonhomologous end-joining (NHEJ) repair > LIG4-XRCC4 ligase complex
